[NiFe] hydrogenase maturation in Parapedobacter koreensis

Class: Protein modification. Proteins placed by automatic annotation (unreviewed entries).

Member. Genes: SAMN05421740_111136 (A0A1H7TLB4)
  C-terminal L-cysteinyl-[HypE protein] + carbamoyl phosphate + ATP + H2O = C-terminal S-carboxamide-L-cysteinyl-[HypE protein] + AMP + phosphate + diphosphate + H(+) [RHEA:55636]
